A KEGG organism pathway
Organism: Rhizobium gallicum bv. gallicum (Prokaryotes > Bacteria > Alphaproteobacteria > Rhizobium)
Genes are placed on KEGG's reference pathway by orthology. The organism may not use every step.

Reaction sequence 1:
1) Propanoyl-CoA => (S)-Methylmalonyl-CoA. ATP + Propanoyl-CoA + HCO3- <=> ADP + Orthophosphate + (S)-Methylmalonyl-CoA (R01859, EC 6.4.1.3). Catalysed by propionyl-CoA carboxylase alpha subunit: pccA (RGR602_CH02027); propionyl-CoA carboxylase beta subunit: pccB (RGR602_CH02035); acetyl-CoA/propionyl-CoA/long-chain acyl-CoA carboxylase, biotin carboxylase, biotin carboxyl carrier protein: RGR602_PC01134.
2) (S)-Methylmalonyl-CoA <=> (R)-Methylmalonyl-CoA. (R)-Methylmalonyl-CoA <=> (S)-Methylmalonyl-CoA (R02765, EC 5.1.99.1). Catalysed by methylmalonyl-CoA/ethylmalonyl-CoA epimerase: RGR602_CH01482.
3) (R)-Methylmalonyl-CoA <=> Succinyl-CoA (R00833, EC 5.4.99.2). Catalysed by methylmalonyl-CoA mutase: bhbA (RGR602_PC02388).

Further reactions:
Propanoyl-CoA <=> Propenoyl-CoA. Electron-transferring flavoprotein + Propanoyl-CoA <=> Reduced electron-transferring flavoprotein + Propenoyl-CoA (R04432, EC 1.3.8.1). Catalysed by butyryl-CoA dehydrogenase: RGR602_PC01282.
Propenoyl-CoA <=> 3-Hydroxypropionyl-CoA. 3-Hydroxypropionyl-CoA <=> Propenoyl-CoA + H2O (R03045, EC 4.2.1.17). Catalysed by enoyl-CoA hydratase: fadB (RGR602_CH00380); 3-hydroxyacyl-CoA dehydrogenase / enoyl-CoA hydratase / 3-hydroxybutyryl-CoA epimerase: fadJ (RGR602_CH00605).
3-Oxopropanoate => Acetyl-CoA. 3-Oxopropanoate + CoA + NAD+ <=> Acetyl-CoA + CO2 + NADH + H+ (R00705, EC 1.2.1.18, 1.2.1.27). Catalysed by malonate-semialdehyde dehydrogenase (acetylating) / methylmalonate-semialdehyde dehydrogenase: iolA (RGR602_CH00789).
3-Oxopropanoate => Acetyl-CoA. 3-Oxopropanoate + CoA + NADP+ <=> Acetyl-CoA + CO2 + NADPH + H+ (R00706, EC 1.2.1.18). Catalysed by malonate-semialdehyde dehydrogenase (acetylating) / methylmalonate-semialdehyde dehydrogenase: iolA.
Propanoyl-CoA <=> Propionyladenylate. Propionyladenylate + CoA <=> AMP + Propanoyl-CoA (R00926, EC 6.2.1.1, 6.2.1.17). Catalysed by acetyl-CoA synthetase: acsA-1 (RGR602_CH00670), RGR602_CH03693, acsA-2 (RGR602_CH04037); propionyl-CoA synthetase: RGR602_CH04040.
Propionyladenylate <=> Propanoate. ATP + Propanoate <=> Diphosphate + Propionyladenylate (R01354, EC 6.2.1.1, 6.2.1.17). Catalysed by acetyl-CoA synthetase: acsA-1, RGR602_CH03693, acsA-2; propionyl-CoA synthetase: RGR602_CH04040.
Thiamin diphosphate + 2-Oxobutanoate => 2-(alpha-Hydroxypropyl)thiamine diphosphate. 2-Oxobutanoate + Thiamin diphosphate <=> 2-(alpha-Hydroxypropyl)thiamine diphosphate + CO2 (R10996, EC 1.2.4.4). Catalysed by 2-oxoisovalerate dehydrogenase E1 component subunit alpha: bkdA1 (RGR602_PC01283); 2-oxoisovalerate dehydrogenase E1 component subunit beta: bkdA2 (RGR602_PC01284).
2-(alpha-Hydroxypropyl)thiamine diphosphate + Enzyme N6-(lipoyl)lysine <=> Enzyme N6-(S-propyldihydrolipoyl)lysine + Thiamin diphosphate (R10997, EC 1.2.4.4). Catalysed by 2-oxoisovalerate dehydrogenase E1 component subunit alpha: bkdA1; 2-oxoisovalerate dehydrogenase E1 component subunit beta: bkdA2.
Enzyme N6-(S-propyldihydrolipoyl)lysine => Enzyme N6-(dihydrolipoyl)lysine + Propanoyl-CoA. Propanoyl-CoA + Enzyme N6-(dihydrolipoyl)lysine <=> CoA + Enzyme N6-(S-propyldihydrolipoyl)lysine (R10998, EC 2.3.1.168). Catalysed by 2-oxoisovalerate dehydrogenase E2 component (dihydrolipoyl transacylase): bkdB (RGR602_PC01285).
Enzyme N6-(dihydrolipoyl)lysine => Enzyme N6-(lipoyl)lysine. Enzyme N6-(dihydrolipoyl)lysine + NAD+ <=> Enzyme N6-(lipoyl)lysine + NADH + H+ (R07618, EC 1.8.1.4). Catalysed by dihydrolipoyl dehydrogenase: lpdA (RGR602_CH01832), RGR602_CH03803, lpdV (RGR602_PC01286).
Propanoate <=> Propanoyl-CoA. Acetyl-CoA + Propanoate <=> Acetate + Propanoyl-CoA (R00928, EC 2.8.3.1). Catalysed by propionate CoA-transferase: RGR602_CH02579.
Propanoate <=> Propanoyl phosphate. ATP + Propanoate <=> ADP + Propanoyl phosphate (R01353, EC 2.7.2.1). Catalysed by acetate kinase: ackA-2 (RGR602_CH03105), ackA-1 (RGR602_CH01624).
3-Oxopropanoate <=> beta-Alanine. L-Alanine + 3-Oxopropanoate <=> Pyruvate + beta-Alanine (R00907, EC 2.6.1.18). Catalysed by beta-alanine--pyruvate transaminase: RGR602_CH02721, RGR602_PB00463.
beta-Alanine <=> 3-Oxopropanoate. beta-Alanine + 2-Oxoglutarate <=> 3-Oxopropanoate + L-Glutamate (R00908, EC 2.6.1.19). Catalysed by 4-aminobutyrate aminotransferase: gabT (RGR602_CH00101).
Acetyl-CoA => Malonyl-CoA. ATP + Acetyl-CoA + HCO3- <=> ADP + Orthophosphate + Malonyl-CoA (R00742, EC 6.4.1.2). Catalysed by acetyl-CoA carboxylase, biotin carboxylase subunit: accC-1 (RGR602_CH01529), accC-2 (RGR602_PC01986); acetyl-CoA carboxylase carboxyl transferase subunit alpha: accA (RGR602_CH03750); acetyl-CoA carboxylase carboxyl transferase subunit beta: accD (RGR602_CH00021); acetyl-CoA carboxylase biotin carboxyl carrier protein: accB-1 (RGR602_CH01530), accB-2 (RGR602_PC01987); acetyl-CoA/propionyl-CoA/long-chain acyl-CoA carboxylase, biotin carboxylase, biotin carboxyl carrier protein: RGR602_PC01134.
Malonyl-CoA => Acetyl-CoA. Malonyl-CoA <=> Acetyl-CoA + CO2 (R00233, EC 4.1.1.9). Catalysed by malonyl-CoA decarboxylase: RGR602_PC01684.
(S)-Methylmalonate semialdehyde => Propanoyl-CoA. (S)-Methylmalonate semialdehyde + CoA + NAD+ <=> Propanoyl-CoA + CO2 + NADH + H+ (R00935, EC 1.2.1.27). Catalysed by malonate-semialdehyde dehydrogenase (acetylating) / methylmalonate-semialdehyde dehydrogenase: iolA.
Succinate <=> Succinyl-CoA. ATP + Succinate + CoA <=> ADP + Orthophosphate + Succinyl-CoA (R00405, EC 6.2.1.5). Catalysed by succinyl-CoA synthetase alpha subunit: sucD (RGR602_CH03809); succinyl-CoA synthetase beta subunit: sucC (RGR602_CH03810).
Glycerone phosphate => Methylglyoxal. Glycerone phosphate <=> Methylglyoxal + Orthophosphate (R01016, EC 4.2.3.3). Catalysed by methylglyoxal synthase: mgsA (RGR602_CH00194).
Methylglyoxal => Hydroxyacetone. Methylglyoxal + NADH + H+ <=> Hydroxyacetone + NAD+ (R10718, EC 1.1.1.-). Catalysed by methylglyoxal reductase: RGR602_PC00609.
(S)-Lactate <=> Lactoyl-CoA. Lactoyl-CoA + Propanoate <=> (S)-Lactate + Propanoyl-CoA (R01449, EC 2.8.3.1). Catalysed by propionate CoA-transferase: RGR602_CH02579.

This pathway is Propanoate metabolism - Rhizobium gallicum bv. gallicum.
KEGG pathway rga00640
Class: Metabolism > Carbohydrate metabolism

Modules complete in this genome:
Propanoyl-CoA metabolism, propanoyl-CoA => succinyl-CoA (M00741)
